Pyruvate fermentation to lactate in Podiceps cristatus

Class: Fermentation. Proteins placed by automatic annotation (unreviewed entries).

Sub-pathway: (S)-lactate from pyruvate
Step 1 of 1: L-lactate dehydrogenase (EC 1.1.1.27). Genes: N338_01090 (A0A094KJM6)
  (S)-lactate + NAD(+) = pyruvate + NADH + H(+) [RHEA:23444]
